Lateral root development

Organism: Arachis ipaensis
Source: Plant Reactome R-AIP-9030693; GO: lateral root development (GO:0048527)

Inferred computationally, by protein orthology, from the curated rice pathway; names of forms and residue numbers follow that pathway's proteins.

Parent pathway: Root structure development
Contains the pathways:
- Lateral root initiation (followed by: Lateral root emergence)
- Lateral root emergence

Members (sub-pathways included) (11): Araip.0E25I, Araip.1ML5Q, Araip.6YN2V, Araip.774UX, Araip.E1L72, Araip.E2SK1, Araip.EP9BN, Araip.GEB4W, Araip.RND4F, Araip.S1Y13, Araip.Y1FMZ